RNA processing > RNA modification > pseudouridylation > tRNA pseudouridine synthase (TruA)
Vaccinium macrocarpon, MapMan bin assignment (PLAZA 5.0)

Identifier: 16.5.3.1
Parent bin: RNA processing > RNA modification > pseudouridylation

Genes assigned to this bin (5):
vmacro01711, vmacro02902, vmacro04385, vmacro14626, vmacro21200
